A KEGG organism pathway
Organism: Schizosaccharomyces pombe (fission yeast) (Eukaryotes > Fungi > Ascomycetes > Schizosaccharomycetes)
Genes are placed on KEGG's reference pathway by orthology. The organism may not use every step.

[Reaction sequence 1 (genes listed for only part of it)]
Step 1: 4-Hydroxybenzoate + all-trans-Polyprenyl diphosphate => 4-Hydroxy-3-polyprenylbenzoate. all-trans-Polyprenyl diphosphate + 4-Hydroxybenzoate <=> 4-Hydroxy-3-polyprenylbenzoate + Diphosphate (R05000, EC 2.5.1.39). Catalysed by 4-hydroxybenzoate polyprenyltransferase: ppt1 (2543235).
Step 2: 4-Hydroxy-3-polyprenylbenzoate => 3,4-Dihydroxy-5-polyprenylbenzoate. 4-Hydroxy-3-polyprenylbenzoate + 2 Reduced [2Fe-2S] ferredoxin + Oxygen + 2 H+ <=> 3,4-Dihydroxy-5-polyprenylbenzoate + 2 Oxidized [2Fe-2S] ferredoxin + H2O (R08770, EC 1.14.15.45). Catalysed by 4-hydroxy-3-polyprenylbenzoate 5-hydroxylase / 2-methoxy-6-polyprenylphenol 4-hydroxylase: coq6 (2539672).
Step 3: 3,4-Dihydroxy-5-polyprenylbenzoate => 3-Methoxy-4-hydroxy-5-polyprenylbenzoate. 3,4-Dihydroxy-5-polyprenylbenzoate + S-Adenosyl-L-methionine <=> 3-Methoxy-4-hydroxy-5-polyprenylbenzoate + S-Adenosyl-L-homocysteine (R08771, EC 2.1.1.114). Catalysed by polyprenyldihydroxybenzoate methyltransferase / 3-demethylubiquinol 3-O-methyltransferase: coq3 (2538771).
Step 4: 3-Methoxy-4-hydroxy-5-polyprenylbenzoate => 2-Polyprenyl-6-methoxyphenol. 3-Methoxy-4-hydroxy-5-polyprenylbenzoate <=> 2-Polyprenyl-6-methoxyphenol + CO2 (R08772, EC 4.1.1.130). Catalysed by 4-hydroxy-3-methoxy-5-polyprenylbenzoate decarboxylase: coq4 (2541625).
Step 5: 2-Polyprenyl-6-methoxyphenol => 2-Methoxy-6-all-trans-polyprenyl-1,4-benzoquinol. 2-Polyprenyl-6-methoxyphenol + 2 Reduced [2Fe-2S] ferredoxin + Oxygen + 2 H+ <=> 2-Methoxy-6-all-trans-polyprenyl-1,4-benzoquinol + 2 Oxidized [2Fe-2S] ferredoxin + H2O (R13426, EC 1.14.15.46). Catalysed by 4-hydroxy-3-polyprenylbenzoate 5-hydroxylase / 2-methoxy-6-polyprenylphenol 4-hydroxylase: coq6.
Step 6: 2-Methoxy-6-all-trans-polyprenyl-1,4-benzoquinol => 5-Methoxy-2-methyl-3-(all-trans-polyprenyl)benzene-1,4-diol. S-Adenosyl-L-methionine + 2-Methoxy-6-all-trans-polyprenyl-1,4-benzoquinol <=> S-Adenosyl-L-homocysteine + 5-Methoxy-2-methyl-3-(all-trans-polyprenyl)benzene-1,4-diol (R09737, EC 2.1.1.201). Catalysed by 2-methoxy-6-polyprenyl-1,4-benzoquinol methylase: coq5 (2539510).
Step 7: 5-Methoxy-2-methyl-3-(all-trans-polyprenyl)benzene-1,4-diol <=> 2-Polyprenyl-3-methyl-6-methoxy-1,4-benzoquinone. Reaction R13456. No gene is listed for this step.
Step 8: 2-Polyprenyl-3-methyl-6-methoxy-1,4-benzoquinone => 2-Polyprenyl-3-methyl-5-hydroxy-6-methoxy-1,4-benzoquinone. 2-Polyprenyl-3-methyl-6-methoxy-1,4-benzoquinone + NADH + Oxygen <=> 2-Polyprenyl-3-methyl-5-hydroxy-6-methoxy-1,4-benzoquinone + NAD+ + H2O (R13408, EC 1.14.13.253). Catalysed by 3-demethoxyubiquinone 3-hydroxylase (NADH): coq7 (2541024).
Step 9: 2-Polyprenyl-3-methyl-5-hydroxy-6-methoxy-1,4-benzoquinone <=> Ubiquinone. 2-Polyprenyl-3-methyl-5-hydroxy-6-methoxy-1,4-benzoquinone + S-Adenosyl-L-methionine <=> Ubiquinone + S-Adenosyl-L-homocysteine (R08781, EC 2.1.1.64). Catalysed by polyprenyldihydroxybenzoate methyltransferase / 3-demethylubiquinol 3-O-methyltransferase: coq3.

[Further reactions]
5-Methoxy-2-methyl-3-(all-trans-polyprenyl)benzene-1,4-diol => 3-Demethylubiquinol. 5-Methoxy-2-methyl-3-(all-trans-polyprenyl)benzene-1,4-diol + Reduced acceptor + Oxygen <=> 3-Demethylubiquinol + Acceptor + H2O (R12067, EC 1.14.99.60). Catalysed by 3-demethoxyubiquinol 3-hydroxylase: coq7.
Phylloquinone => Phylloquinol. Phylloquinone + NADH + H+ <=> Phylloquinol + NAD+ (R03816, EC 1.6.5.2). Catalysed by NAD(P)H dehydrogenase (quinone): obr1 (2543686).
Links 2-Polyprenyl-3-methyl-6-methoxy-1,4-benzoquinone and 2-Polyprenyl-3-methyl-5-hydroxy-6-methoxy-1,4-benzoquinone. 2-Polyprenyl-3-methyl-6-methoxy-1,4-benzoquinone + Reduced acceptor + Oxygen <=> 2-Polyprenyl-3-methyl-5-hydroxy-6-methoxy-1,4-benzoquinone + Acceptor + H2O (R08775, EC 1.14.13.-). Catalysed by 3-demethoxyubiquinol 3-hydroxylase: coq7.
Menaquinone => Menaquinol. Menaquinone + H+ + NADH <=> Menaquinol + NAD+ (R02964, EC 1.6.5.2). Catalysed by NAD(P)H dehydrogenase (quinone): obr1.
L-Tyrosine => 3-(4-Hydroxyphenyl)pyruvate. L-Tyrosine + 2-Oxoglutarate <=> 3-(4-Hydroxyphenyl)pyruvate + L-Glutamate (R00734, EC 2.6.1.5, 2.6.1.57). Catalysed by aromatic amino acid aminotransferase I / 2-aminoadipate transaminase: SPOM_SPCC569.07 (2538779), SPOM_SPBC1773.13 (2540092), SPOM_SPAC56E4.03 (2543350).
2-Hexaprenyl-3-methyl-5-hydroxy-6-methoxy-1,4-benzoquinone => Ubiquinone. 2-Hexaprenyl-3-methyl-5-hydroxy-6-methoxy-1,4-benzoquinone + S-Adenosyl-L-methionine <=> Ubiquinone-6 + S-Adenosyl-L-homocysteine (R02175, EC 2.1.1.64). Catalysed by polyprenyldihydroxybenzoate methyltransferase / 3-demethylubiquinol 3-O-methyltransferase: coq3.
S-Adenosyl-L-methionine + 3-Demethylubiquinone-9 <=> S-Adenosyl-L-homocysteine + Ubiquinone-9 (R07235, EC 2.1.1.64). Catalysed by polyprenyldihydroxybenzoate methyltransferase / 3-demethylubiquinol 3-O-methyltransferase: coq3.
2-Polyprenyl-6-methoxyphenol + Oxygen <=> 2-Polyprenyl-6-methoxy-1,4-benzoquinone + H2O (R08773, EC 1.14.13.-). Catalysed by 4-hydroxy-3-polyprenylbenzoate 5-hydroxylase / 2-methoxy-6-polyprenylphenol 4-hydroxylase: coq6.
2-Polyprenyl-6-methoxy-1,4-benzoquinone + S-Adenosyl-L-methionine <=> 2-Polyprenyl-3-methyl-6-methoxy-1,4-benzoquinone + S-Adenosyl-L-homocysteine (R08774). Catalysed by 2-methoxy-6-polyprenyl-1,4-benzoquinol methylase: coq5.

[Compounds on the reference map, across all species]
L-Tyrosine; 4-Hydroxybenzoate; p-Coumaroyl-CoA; Chorismate; Geranyl diphosphate; Geranylgeranyl diphosphate; Ubiquinol; Ubiquinone; trans-Cinnamate; Homogentisate; 4-Coumarate; Menaquinone; Isochorismate; 3-(4-Hydroxyphenyl)pyruvate; Phylloquinone; alpha-Tocopherol; gamma-Tocopherol; 2-Succinylbenzoate; 4-Hydroxybenzoyl-CoA; 2-Succinylbenzoyl-CoA; Phylloquinol; 1,4-Dihydroxy-2-naphthoate; (R)-3-(4-Hydroxyphenyl)lactate; 4-(beta-D-Glucosyloxy)benzoate; all-trans-Nonaprenyl diphosphate; Phytyl diphosphate; 2-Polyprenylphenol; (1R,6R)-6-Hydroxy-2-succinylcyclohexa-2,4-diene-1-carboxylate; Menaquinol; all-trans-Polyprenyl diphosphate; 4-Hydroxy-3-polyprenylbenzoate; Vitamin K1 epoxide; Spirodilactone; Geranylhydroquinone; 2-Phytyl-1,4-naphthoquinone; delta-Tocopherol; beta-Tocopherol; alpha-Tocotrienol; beta-Tocotrienol; gamma-Tocotrienol; delta-Tocotrienol; 1,4-Dihydroxy-2-naphthoyl-CoA; 2-Methyl-6-phytylquinol; 2,3-Dimethyl-5-phytylquinol; 2-Succinyl-5-enolpyruvyl-6-hydroxy-3-cyclohexene-1-carboxylate; Plastoquinol-9; Futalosine; Dehypoxanthine futalosine; Cyclic dehypoxanthine futalosine; 1,4-Dihydroxy-6-naphthoate; Shikonin; 2-Polyprenyl-6-hydroxyphenol; 2-Polyprenyl-6-methoxyphenol; 3,4-Dihydroxy-5-polyprenylbenzoate; 3-Methoxy-4-hydroxy-5-polyprenylbenzoate; 2-Polyprenyl-3-methyl-6-methoxy-1,4-benzoquinone; 2-Polyprenyl-3-methyl-5-hydroxy-6-methoxy-1,4-benzoquinone; 2-Methyl-6-solanyl-1,4-benzoquinol; Geranyl-hydroxybenzoate; 3''-Hydroxy-geranylhydroquinone; Deoxyshikonin; Dihydroechinofuran; Dihydroshikonofuran; Demethylmenaquinol; 2-Methoxy-6-all-trans-polyprenyl-1,4-benzoquinol; 5-Methoxy-2-methyl-3-(all-trans-polyprenyl)benzene-1,4-diol; 2,3-Epoxymenaquinone; 6-Geranylgeranyl-2-methylbenzene-1,4-diol; 6-Geranylgeranyl-2,3-dimethylbenzene-1,4-diol; 3-[(1-Carboxyvinyl)oxy]benzoate; 6-Amino-6-deoxyfutalosine; Demethylphylloquinol; 3-Demethylubiquinol; 2-Carboxy-1,4-naphthoquinone

Name of this pathway: Ubiquinone and other terpenoid-quinone biosynthesis - Schizosaccharomyces pombe (fission yeast)
KEGG pathway spo00130
Class: Metabolism > Metabolism of cofactors and vitamins

Ubiquinone (UQ), also called coenzyme Q, and plastoquinone (PQ) are electron carriers in oxidative phosphorylation and photosynthesis, respectively. The quinoid nucleus of ubiquinone is derived from the shikimate pathway; 4-hydroxybenzoate is directly formed from chorismate in bacteria, while it can be formed from either chorismate or tyrosine in yeast. The following biosynthesis of terpenoid moiety involves reactions of prenylation, decarboxylation, and three hydroxylations alternating with three methylations. The order of these reactions are somewhat different between bacteria and yeast. Phylloquinone (vitamin K1), menaquinone (vitamin K2), and tocopherol (vitamin E) are fat-soluble vitamins. Phylloquinone is a compound present in all photosynthetic plants serving as a cofactor for photosystem I-mediated electron transport. Menaquinone is an obligatory component of the electron-transfer pathway in bacteria.

[Modules complete in this genome]
Ubiquinone biosynthesis, eukaryotes, 4-hydroxybenzoate + polyprenyl-PP => ubiquinone (M00128)

[Related pathways]
Oxidative phosphorylation; Phenylalanine, tyrosine and tryptophan biosynthesis; Terpenoid backbone biosynthesis

[References]
Ward MJ et al. A derivative of the menaquinone precursor 1,4-dihydroxy-2-naphthoate is involved in the reductive transformation of carbon tetrachloride by aerobically grown Shewanella oneidensis MR-1. Appl Microbiol Biotechnol 63:571-7 (2004) doi:10.1007/s00253-003-1407-3
Monzingo AF et al. The X-ray structure of Escherichia coli RraA (MenG), A protein inhibitor of RNA processing. J Mol Biol 332:1015-24 (2003) doi:10.1016/S0022-2836(03)00970-7
Johnson TW et al. Recruitment of a foreign quinone into the A1 site of photosystem I. In vivo replacement of plastoquinone-9 by media-supplemented naphthoquinones in phylloquinone biosynthetic pathway mutants of Synechocystis sp. PCC 6803. J Biol Chem 276:39512-21 (2001) doi:10.1074/jbc.M104040200
Wade Johnson T et al. The menD and menE homologs code for 2-succinyl-6-hydroxyl-2,4-cyclohexadiene-1-carboxylate synthase and O-succinylbenzoic acid-CoA synthase in the phylloquinone biosynthetic pathway of Synechocystis sp. PCC 6803. Biochim Biophys Acta 1557:67-76 (2003) doi:10.1016/S0005-2728(02)00396-1
Gin P et al. The Saccharomyces cerevisiae COQ6 gene encodes a mitochondrial flavin-dependent monooxygenase required for coenzyme Q biosynthesis. J Biol Chem 278:25308-16 (2003) doi:10.1074/jbc.M303234200
Jiang M et al. Identification and Characterization of (1R,6R)-2-Succinyl-6-hydroxy-2,4-cyclohexadiene-1-carboxylate Synthase in the Menaquinone Biosynthesis of Escherichia coli. Biochemistry 47:3426-34 (2008) doi:10.1021/bi7023755
Jiang M et al. Menaquinone biosynthesis in Escherichia coli: identification of 2-succinyl-5-enolpyruvyl-6-hydroxy-3-cyclohexene-1-carboxylate as a novel intermediate and re-evaluation of MenD activity. Biochemistry 46:10979-89 (2007) doi:10.1021/bi700810x
Jiang M et al. Determination of the stereochemistry of 2-succinyl-5-enolpyruvyl-6-hydroxy-3- cyclohexene-1-carboxylate, a key intermediate in menaquinone biosynthesis. Org Lett 9:4765-7 (2007) doi:10.1021/ol702126m
Hiratsuka T et al. An alternative menaquinone biosynthetic pathway operating in microorganisms. Science 321:1670-3 (2008) doi:10.1126/science.1160446
Loscher R and Heide L. Biosynthesis of p-Hydroxybenzoate from p-Coumarate and p-Coumaroyl-Coenzyme A in Cell-Free Extracts of Lithospermum erythrorhizon Cell Cultures. Plant Physiol 106:271-279 (1994) doi:10.1104/pp.106.1.271
Meganathan R. Ubiquinone biosynthesis in microorganisms. FEMS Microbiol Lett 203:131-9 (2001) doi:10.1111/j.1574-6968.2001.tb10831.x
Cheng Z et al. Highly divergent methyltransferases catalyze a conserved reaction in tocopherol and plastoquinone synthesis in cyanobacteria and photosynthetic eukaryotes. Plant Cell 15:2343-56 (2003) doi:10.1105/tpc.013656
Sadre R et al. Characterization of homogentisate prenyltransferases involved in plastoquinone-9 and tocochromanol biosynthesis. FEBS Lett 580:5357-62 (2006) doi:10.1016/j.febslet.2006.09.002
Hofius D and Sonnewald U. Vitamin E biosynthesis: biochemistry meets cell biology. Trends Plant Sci 8:6-8 (2003) doi:10.1016/S1360-1385(02)00002-X
Kawamukai M. Biosynthesis, bioproduction and novel roles of ubiquinone. J Biosci Bioeng 94:511-7 (2002) doi:10.1016/S1389-1723(02)80188-8
Tie JK et al. Functional study of the vitamin K cycle in mammalian cells. Blood 117:2967-74 (2011) doi:10.1182/blood-2010-08-304303
Zhou L et al. The diffusible factor synthase XanB2 is a bifunctional chorismatase that links the shikimate pathway to ubiquinone and xanthomonadins biosynthetic pathways. Mol Microbiol 87:80-93 (2013) doi:10.1111/mmi.12084
